Glycolysis / Gluconeogenesis - Roseomonas cutis
KEGG pathway rcd00010
Organism: Roseomonas cutis (Prokaryotes > Bacteria > Alphaproteobacteria > Roseomonas)
Derived from the reference map by orthology, which does not show that the pathway is active here.
Only part of this genome's gene assignments is listed here.
Class: Metabolism > Carbohydrate metabolism

Reactions:
  Phosphoenolpyruvate => Pyruvate. ATP + Pyruvate <=> ADP + Phosphoenolpyruvate (R00200, EC 2.7.1.40). Catalysed by pyruvate kinase: pyk (LPC08_22500).
  Enzyme N6-(dihydrolipoyl)lysine <=> Enzyme N6-(lipoyl)lysine. Enzyme N6-(dihydrolipoyl)lysine + NAD+ <=> Enzyme N6-(lipoyl)lysine + NADH + H+ (R07618, EC 1.8.1.4). Catalysed by dihydrolipoyl dehydrogenase: lpdA (LPC08_01420), lpdA (LPC08_09375).
  Acetate => Acetyl-CoA. ATP + Acetate + CoA <=> AMP + Diphosphate + Acetyl-CoA (R00235, EC 6.2.1.1). Catalysed by acetyl-CoA synthetase: acs (LPC08_18995), acs (LPC08_21835).
